MapMan bin: Amino acid metabolism
Species: Allium sativum
Database: MapMan bin assignment (PLAZA 5.0)
Identifier: 4
Child terms with annotated genes: Amino acid metabolism > biosynthesis (256); Amino acid metabolism > degradation (87); Amino acid metabolism > amino acid racemization (2)

Amino acid metabolism > biosynthesis (256):
Asa0G00746, Asa0G00820, Asa0G01153, Asa0G01249, Asa0G01327, Asa0G01548, Asa0G01710, Asa0G01742, Asa0G01958, Asa0G02161, Asa0G02787, Asa0G03394, Asa0G04509, Asa0G04896, Asa0G04901, Asa0G04903, Asa0G04962, Asa0G05103, Asa0G05290, Asa0G05707, Asa0G05714, Asa1G00021, Asa1G00074, Asa1G00477, Asa1G00824,
Asa1G00825, Asa1G01225, Asa1G01254, Asa1G01332, Asa1G01333, Asa1G01345, Asa1G01351, Asa1G01589, Asa1G01590, Asa1G01592, Asa1G01594, Asa1G01833, Asa1G01834, Asa1G02103, Asa1G02158, Asa1G02353, Asa1G02386, Asa1G02413, Asa1G02517, Asa1G02562, Asa1G02700, Asa1G03100, Asa1G03135, Asa1G03483, Asa1G03769,
Asa1G04058, Asa1G04063, Asa1G04854, Asa2G00079, Asa2G00131, Asa2G00672, Asa2G00673, Asa2G00728, Asa2G00850, Asa2G01072, Asa2G01149, Asa2G01275, Asa2G01289, Asa2G01315, Asa2G01563, Asa2G01628, Asa2G01721, Asa2G01724, Asa2G01872, Asa2G03077, Asa2G03555, Asa2G03634, Asa2G03867, Asa2G03925, Asa2G04157,
Asa2G04436, Asa2G04584, Asa2G04659, Asa2G04756, Asa2G04757, Asa2G04912, Asa2G05171, Asa2G05174, Asa2G05245, Asa2G05703, Asa2G05854, Asa2G06117, Asa2G06182, Asa2G06466, Asa2G06498, Asa2G06581, Asa2G06969, Asa2G06970, Asa2G06975, Asa2G07357, Asa3G00352, Asa3G00816, Asa3G00828, Asa3G00949, Asa3G02468,
Asa3G02894, Asa3G03019, Asa3G03548, Asa3G03689, Asa3G03690, Asa3G03695, Asa3G04192, Asa3G04193, Asa3G04534, Asa3G04535, Asa3G04737, Asa4G00540, Asa4G00683, Asa4G01138, Asa4G01140, Asa4G02095, Asa4G02245, Asa4G03250, Asa4G03443, Asa4G03460, Asa4G03534, Asa4G03588, Asa4G04055, Asa4G04057, Asa4G04130,
Asa4G04131, Asa4G04340, Asa4G04502, Asa4G04530, Asa4G04997, Asa4G05259, Asa4G05280, Asa4G05305, Asa4G05350, Asa4G05444, Asa4G05990, Asa4G05991, Asa4G05992, Asa4G06270, Asa4G06382, Asa4G06399, Asa5G00137, Asa5G01069, Asa5G01261, Asa5G01533, Asa5G01732, Asa5G01739, Asa5G02057, Asa5G02058, Asa5G02119,
Asa5G02120, Asa5G02371, Asa5G02563, Asa5G02577, Asa5G02744, Asa5G02878, Asa5G02919, Asa5G02960, Asa5G03212, Asa5G03214, Asa5G03215, Asa5G03852, Asa5G03985, Asa5G04230, Asa5G04309, Asa5G04526, Asa5G04528, Asa5G04576, Asa5G04901, Asa5G04971, Asa5G05088, Asa5G05617, Asa5G06035, Asa6G00072, Asa6G00650,
Asa6G00923, Asa6G01091, Asa6G01166, Asa6G01183, Asa6G01184, Asa6G01190, Asa6G01191, Asa6G01558, Asa6G02042, Asa6G02044, Asa6G02045, Asa6G02256, Asa6G02997, Asa6G03749, Asa6G03794, Asa6G03927, Asa6G04189, Asa6G04449, Asa6G04605, Asa6G04606, Asa6G04895, Asa6G04999, Asa6G05022, Asa6G05928, Asa6G06037,
Asa6G06145, Asa6G06154, Asa6G06155, Asa6G06202, Asa6G06430, Asa7G00716, Asa7G01186, Asa7G01347, Asa7G01348, Asa7G01511, Asa7G02474, Asa7G02479, Asa7G02708, Asa7G02709, Asa7G02970, Asa7G02973, Asa7G03450, Asa7G03630, Asa7G03631, Asa7G03706, Asa7G04035, Asa7G04056, Asa7G04626, Asa7G04762, Asa7G05008,
Asa7G05104, Asa7G05163, Asa7G05361, Asa7G05399, Asa7G05718, Asa7G05721, Asa7G05722, Asa7G05732, Asa7G05972, Asa7G06544, Asa7G06798, Asa7G07239, Asa7G07466, Asa8G00220, Asa8G00794, Asa8G00859, Asa8G01295, Asa8G01441, Asa8G01678, Asa8G01964, Asa8G02328, Asa8G02368, Asa8G02369, Asa8G02848, Asa8G02932,
Asa8G03062, Asa8G03962, Asa8G04497, Asa8G04569, Asa8G05406, Asa8G05435

Amino acid metabolism > degradation (87):
- Asa1G01788
- Asa6G04591
- Asa1G00009
- Asa1G01506
- Asa2G01289
- Asa7G02098
- Asa7G01180
- Asa2G07202
- Asa0G01314
- Asa1G00817
- Asa6G00836
- Asa4G03228
- Asa5G05846
- Asa5G03726
- Asa4G01209
- Asa2G03811
- Asa1G04680
- Asa3G00988
- Asa4G01247
- Asa3G01607
- Asa4G04018
- Asa3G02511
- Asa4G04020
- Asa4G05062
- Asa7G00697
- Asa2G04997
- Asa3G00293
- Asa4G03660
- Asa5G02763
- Asa3G00990
- Asa5G04560
- Asa2G01285
- Asa5G04661
- Asa3G02858
- Asa7G06536
- Asa3G02857
- Asa2G04924
- Asa4G00291
- Asa2G02367
- Asa1G01253
- Asa3G02894
- Asa3G02859
- Asa5G02960
- Asa4G04741
- Asa0G00130
- Asa5G05843
- Asa8G00859
- Asa5G05608
- Asa7G02099
- Asa3G00064
- Asa7G01171
- Asa6G04590
- Asa5G02637
- Asa5G01783
- Asa5G05081
- Asa7G06447
- Asa3G00888
- Asa3G01235
- Asa4G05444
- Asa4G02324
- Asa5G05607
- Asa6G00064
- Asa3G03153
- Asa6G00431
- Asa5G05182
- Asa2G07270
- Asa7G06990
- Asa1G03402
- Asa4G03332
- Asa4G01231
- Asa1G01434
- Asa4G05475
- Asa0G05714
- Asa4G00493
- Asa4G00790
- Asa2G05004
- Asa6G02163
- Asa8G05313
- Asa2G01384
- Asa7G02970
- Asa2G05127
- Asa2G03516
- Asa5G04983
- Asa1G04522
- Asa0G00950
- Asa4G04088
- Asa7G00270

Amino acid metabolism > amino acid racemization (2):
- Asa1G03999
- Asa2G02933
